# Basal transcription factors - Montipora foliosa
KEGG pathway mfoo03022
Organism: Montipora foliosa (Eukaryotes > Animals > other Eumetazoa > Cnidarians)
Derived from the reference map by orthology, which does not show that the pathway is active here.
Only part of this genome's gene assignments is listed here.
Class: Genetic Information Processing > Transcription

Genes
* 137992006: cyclin-dependent kinase 7 [K02202; EC 2.7.11.22, 2.7.11.23]
* 137978703: transcription initiation factor TFIID TATA-box-binding protein [K03120]
* 138008120: transcription initiation factor TFIIA small subunit [K03123]
* 137984436: transcription initiation factor TFIIB [K03124]
* 138000216: transcription initiation factor TFIID subunit 1 [K03125; EC 2.3.1.48, 2.7.11.1]
* 137996561: transcription initiation factor TFIID subunit 13 [K03127]
* 137975744: transcription initiation factor TFIID subunit 2 [K03128]
* 137994590: transcription initiation factor TFIID subunit 4 [K03129]
* 138006430: TAF5-like RNA polymerase II p300/CBP-associated factor-associated factor 65 kDa subunit 5L [K03130]
* 137979162: TAF6-like RNA polymerase II p300/CBP-associated factor-associated factor 65 kDa subunit 6L [K03131]
* 138000841: transcription initiation factor TFIID subunit 7 [K03132]
* 137998114: transcription initiation factor TFIID subunit 10-like [K03134]
* 137969753: transcription initiation factor TFIID subunit 11 [K03135]
* 137974912: transcription initiation factor TFIIE subunit alpha [K03136]
* 137990078: transcription initiation factor TFIIE subunit beta [K03137]
* 137973574: transcription initiation factor TFIIF subunit alpha [K03138]
* 137983141: transcription initiation factor TFIIF subunit beta [K03139; EC 5.6.2.-]
* 137970184: transcription initiation factor TFIIH subunit 1 [K03141]
* 137992960: transcription initiation factor TFIIH subunit 2 [K03142]
* 137974896: transcription initiation factor TFIIH subunit 3 [K03143]
* 137993151: transcription initiation factor TFIIH subunit 4 [K03144]
* 138008261: cyclin H [K06634]
* 137980176: CDK-activating kinase assembly factor MAT1 [K10842]
* 137968017: DNA excision repair protein ERCC-3 [K10843; EC 5.6.2.4]
* 137980507: DNA excision repair protein ERCC-2 [K10844; EC 5.6.2.3]
* 137983933: transcription initiation factor TFIID subunit 9 [K14535]
* 138003865: transcription initiation factor TFIID subunit 8 [K14649]
